A KEGG organism pathway
Organism: Svornostia abyssi (Prokaryotes > Bacteria > Actinomycetota > Svornostia)
Projected from a reference pathway through KEGG orthologs, so not all of it need apply to this organism.

Reactions
* 2-Oxo-3-hydroxy-4-phosphobutanoate <=> O-Phospho-4-hydroxy-L-threonine. O-Phospho-4-hydroxy-L-threonine + 2-Oxoglutarate <=> 2-Oxo-3-hydroxy-4-phosphobutanoate + L-Glutamate (R05085, EC 2.6.1.52). Catalysed by phosphoserine aminotransferase: serC (LRS13_16450).
* D-Ribose 5-phosphate + D-Glyceraldehyde 3-phosphate + L-Glutamine => Pyridoxal phosphate. D-Ribose 5-phosphate + D-Glyceraldehyde 3-phosphate + L-Glutamine <=> Pyridoxal phosphate + L-Glutamate + 3 H2O + Orthophosphate (R10089, EC 4.3.3.6). Catalysed by pyridoxal 5'-phosphate synthase pdxS subunit: pdxS (LRS13_17985); pyridoxal 5'-phosphate synthase pdxT subunit: pdxT (LRS13_17980).
* O-Phospho-4-hydroxy-L-threonine => 4-Hydroxy-L-threonine. O-Phospho-4-hydroxy-L-threonine + H2O <=> 4-Hydroxy-L-threonine + Orthophosphate (R05086, EC 4.2.3.1). Catalysed by threonine synthase: thrC (LRS13_17815), thrC (LRS13_21835).

This pathway is Vitamin B6 metabolism - Svornostia abyssi.
KEGG pathway pbaj00750
Class: Metabolism > Metabolism of cofactors and vitamins

Modules complete in this genome
* Pyridoxal phosphate biosynthesis, R5P + glyceraldehyde-3P + glutamine => pyridoxal-P (M00916)
